RNA biosynthesis > DNA-dependent RNA polymerase (Pol) complexes > Pol I-V shared regulatory components > subunit 3
Vanilla planifolia, MapMan bin assignment (PLAZA 5.0)

Identifier: 15.1.6.1
Parent bin: RNA biosynthesis > DNA-dependent RNA polymerase (Pol) complexes > Pol I-V shared regulatory components

Genes assigned to this bin (1):
- HPP92_020269
